Lysine biosynthesis in Citricoccus muralis P2

Genome GCF_029637705.1 (Actinomycetota); 10 of 12 orthologous groups present.

- MetL1, Aspartate kinase (COG0527; EC 2.7.2.4): P8192_RS02830 (WP_278158336.1, 428 aa)
  L-aspartate + ATP = 4-phospho-L-aspartate + ADP
- Asd, Aspartate-semialdehyde dehydrogenase (COG0136; EC 1.2.1.11): P8192_RS10945 (WP_278157003.1, 393 aa)
  L-aspartate 4-semialdehyde + phosphate + NADP(+) = 4-phospho-L-aspartate + NADPH + H(+)
- DapA, 4-hydroxy-tetrahydrodipicolinate synthase (COG0329; EC 4.3.3.7): P8192_RS05770 (WP_278159246.1, 299 aa)
  L-aspartate 4-semialdehyde + pyruvate = (2S,4S)-4-hydroxy-2,3,4,5-tetrahydrodipicolinate + H2O + H(+)
- DapB, 4-hydroxy-tetrahydrodipicolinate reductase (COG0289; EC 1.17.1.8): P8192_RS05755 (WP_270105688.1, 256 aa)
  (1) (S)-2,3,4,5-tetrahydrodipicolinate + NAD(+) + H2O = (2S,4S)-4-hydroxy-2,3,4,5-tetrahydrodipicolinate + NADH + H(+). (2) (S)-2,3,4,5-tetrahydrodipicolinate + NADP(+) + H2O = (2S,4S)-4-hydroxy-2,3,4,5-tetrahydrodipicolinate + NADPH + H(+)
- DapD, Tetrahydrodipicolinate N-succinyltransferase (COG2171; EC 2.3.1.117): P8192_RS09825 (WP_278156638.1, 323 aa)
  (S)-2,3,4,5-tetrahydrodipicolinate + succinyl-CoA + H2O = (S)-2-succinylamino-6-oxoheptanedioate + CoA
- AbgB, N-acetyldiaminopimelate deacetylase (COG1473; EC 3.5.1.47): P8192_RS01940 (WP_278158046.1, 405 aa), P8192_RS04365 (WP_278158767.1, 420 aa)
  N-acetyl-(2S,6S)-2,6-diaminopimelate + H2O = (2S,6S)-2,6-diaminopimelate + acetate
- DapF, Diaminopimelate epimerase (COG0253; EC 5.1.1.7): P8192_RS05830 (WP_278159254.1, 318 aa)
  (2S,6S)-2,6-diaminopimelate = meso-2,6-diaminopimelate
- LysA, Diaminopimelate decarboxylase (COG0019; EC 4.1.1.20): P8192_RS03260 (WP_278158475.1, 432 aa), P8192_RS06125 (WP_278159361.1, 489 aa)
  meso-2,6-diaminopimelate + H(+) = L-lysine + CO2
- ARO8, 2-aminoadipate aminotransferase (COG1167; EC 2.6.1.39): P8192_RS04920 (WP_278158964.1, 493 aa), P8192_RS12775 (WP_278157397.1, 448 aa)
  L-2-aminoadipate + 2-oxoglutarate = 2-oxoadipate + L-glutamate
- LysX, LysW-2-aminoadipate ligase (COG0189; EC 6.3.2.43): P8192_RS06505 (WP_278159460.1, 268 aa)
  [amino-group carrier protein]-C-terminal-L-glutamate + L-2-aminoadipate + ATP = [amino-group carrier protein]-C-terminal-N-(1,4-dicarboxybutan-1-yl)-L-glutamine + ADP + phosphate + H(+)
Not found in this genome: Lys2b (COG3320), Saccharopine reductase (COG1748)
